# Ubiquinone and other terpenoid-quinone biosynthesis - Sorangium cellulosum So0157-2
KEGG pathway scu00130
Organism: Sorangium cellulosum So0157-2 (Prokaryotes > Bacteria > Myxococcota > Sorangium)
The steps and any description are KEGG's general ones. This genome's genes are matched to them by orthology.
Class: Metabolism > Metabolism of cofactors and vitamins

Ubiquinone (UQ), also called coenzyme Q, and plastoquinone (PQ) are electron carriers in oxidative phosphorylation and photosynthesis, respectively. The quinoid nucleus of ubiquinone is derived from the shikimate pathway; 4-hydroxybenzoate is directly formed from chorismate in bacteria, while it can be formed from either chorismate or tyrosine in yeast. The following biosynthesis of terpenoid moiety involves reactions of prenylation, decarboxylation, and three hydroxylations alternating with three methylations. The order of these reactions are somewhat different between bacteria and yeast. Phylloquinone (vitamin K1), menaquinone (vitamin K2), and tocopherol (vitamin E) are fat-soluble vitamins. Phylloquinone is a compound present in all photosynthetic plants serving as a cofactor for photosystem I-mediated electron transport. Menaquinone is an obligatory component of the electron-transfer pathway in bacteria.

Menaquinone biosynthesis, chorismate (+ polyprenyl-PP) => menaquinol (module M00116, partly present):
Step 1: Chorismate <=> Isochorismate (R01717, EC 5.4.4.2). Catalysed by isochorismate synthase: SCE1572_23320; menaquinone-specific isochorismate synthase: SCE1572_30675.
Step 2: Isochorismate => 2-Succinyl-5-enolpyruvyl-6-hydroxy-3-cyclohexene-1-carboxylate. Isochorismate + 2-Oxoglutarate <=> 2-Succinyl-5-enolpyruvyl-6-hydroxy-3-cyclohexene-1-carboxylate + CO2 (R08165, EC 2.2.1.9). Catalysed by 2-succinyl-5-enolpyruvyl-6-hydroxy-3-cyclohexene-1-carboxylate synthase: SCE1572_18295.
Step 3: 2-Succinyl-5-enolpyruvyl-6-hydroxy-3-cyclohexene-1-carboxylate => (1R,6R)-6-Hydroxy-2-succinylcyclohexa-2,4-diene-1-carboxylate. Reaction R08166. No gene is listed for this step.
Step 4: (1R,6R)-6-Hydroxy-2-succinylcyclohexa-2,4-diene-1-carboxylate => 2-Succinylbenzoate. Reaction R04031. No gene is listed for this step.
Step 5: 2-Succinylbenzoate => 2-Succinylbenzoyl-CoA. ATP + 2-Succinylbenzoate + CoA <=> AMP + Diphosphate + 2-Succinylbenzoyl-CoA (R04030, EC 6.2.1.26). Catalysed by o-succinylbenzoate---CoA ligase: SCE1572_18315.
Step 6: 2-Succinylbenzoyl-CoA <=> 1,4-Dihydroxy-2-naphthoyl-CoA. 2-Succinylbenzoyl-CoA <=> 1,4-Dihydroxy-2-naphthoyl-CoA + H2O (R07263, EC 4.1.3.36). Catalysed by naphthoate synthase: SCE1572_32575.
Step 7: 1,4-Dihydroxy-2-naphthoyl-CoA => 1,4-Dihydroxy-2-naphthoate. 1,4-Dihydroxy-2-naphthoyl-CoA + H2O <=> 1,4-Dihydroxy-2-naphthoate + CoA (R07262, EC 3.1.2.28). Catalysed by 1,4-dihydroxy-2-naphthoyl-CoA hydrolase: SCE1572_18320; 1,4-dihydroxy-2-naphthoyl-CoA hydrolase: SCE1572_34105.
Step 8: 1,4-Dihydroxy-2-naphthoate + all-trans-Polyprenyl diphosphate => Demethylmenaquinol. all-trans-Polyprenyl diphosphate + 1,4-Dihydroxy-2-naphthoate <=> Demethylmenaquinol + Diphosphate + CO2 (R10757, EC 2.5.1.74). Catalysed by 1,4-dihydroxy-2-naphthoate polyprenyltransferase: SCE1572_00475, SCE1572_18300.
Step 9: Demethylmenaquinol => Menaquinol. Demethylmenaquinol + S-Adenosyl-L-methionine <=> Menaquinol + S-Adenosyl-L-homocysteine (R09736, EC 2.1.1.163). Catalysed by demethylmenaquinone methyltransferase / 2-methoxy-6-polyprenyl-1,4-benzoquinol methylase: SCE1572_18290.

Further reactions:
- 2-Methoxy-6-all-trans-polyprenyl-1,4-benzoquinol => 5-Methoxy-2-methyl-3-(all-trans-polyprenyl)benzene-1,4-diol. S-Adenosyl-L-methionine + 2-Methoxy-6-all-trans-polyprenyl-1,4-benzoquinol <=> S-Adenosyl-L-homocysteine + 5-Methoxy-2-methyl-3-(all-trans-polyprenyl)benzene-1,4-diol (R09737, EC 2.1.1.201). Catalysed by demethylmenaquinone methyltransferase / 2-methoxy-6-polyprenyl-1,4-benzoquinol methylase: SCE1572_18290.
- Phylloquinone => Phylloquinol. Phylloquinone + NADH + H+ <=> Phylloquinol + NAD+ (R03816, EC 1.6.5.2). Catalysed by NAD(P)H dehydrogenase (quinone): SCE1572_00880, SCE1572_12810, SCE1572_44735; NAD(P)H dehydrogenase (quinone): SCE1572_08515, SCE1572_04965; NAD(P)H dehydrogenase (quinone): SCE1572_41635, SCE1572_19550.
- Menaquinone => Menaquinol. Menaquinone + H+ + NADH <=> Menaquinol + NAD+ (R02964, EC 1.6.5.2). Catalysed by NAD(P)H dehydrogenase (quinone): SCE1572_00880, SCE1572_12810, SCE1572_44735; NAD(P)H dehydrogenase (quinone): SCE1572_08515, SCE1572_04965; NAD(P)H dehydrogenase (quinone): SCE1572_41635, SCE1572_19550.
- 3-(4-Hydroxyphenyl)pyruvate => Homogentisate. 3-(4-Hydroxyphenyl)pyruvate + Oxygen <=> Homogentisate + CO2 (R02521, EC 1.13.11.27). Catalysed by 4-hydroxyphenylpyruvate dioxygenase: SCE1572_19480, SCE1572_35535.
- 4-Hydroxybenzoyl-CoA => 4-Hydroxybenzoate. 4-Hydroxybenzoyl-CoA + H2O <=> 4-Hydroxybenzoate + CoA (R01301, EC 3.1.2.23). Catalysed by 4-hydroxybenzoyl-CoA thioesterase: SCE1572_10950.
- 2-Polyprenyl-6-methoxy-1,4-benzoquinone + S-Adenosyl-L-methionine <=> 2-Polyprenyl-3-methyl-6-methoxy-1,4-benzoquinone + S-Adenosyl-L-homocysteine (R08774). Catalysed by demethylmenaquinone methyltransferase / 2-methoxy-6-polyprenyl-1,4-benzoquinol methylase: SCE1572_18290.
